Pathway: Methane metabolism - Deefgea tanakiae
KEGG pathway dtk00680
Organism: Deefgea tanakiae (Prokaryotes > Bacteria > Betaproteobacteria > Deefgea)
Projected from a reference pathway through KEGG orthologs, so not all of it need apply to this organism.
Class: Metabolism > Energy metabolism

[Formaldehyde assimilation, serine pathway (module M00346, partly present)]
Step 1: Glycine => L-Serine. 5,10-Methylenetetrahydrofolate + Glycine + H2O <=> Tetrahydrofolate + L-Serine (R00945, EC 2.1.2.1). Catalysed by glycine hydroxymethyltransferase: K4H28_06730.
Step 2: L-Serine => Hydroxypyruvate. L-Serine + Glyoxylate <=> Hydroxypyruvate + Glycine (R00588, EC 2.6.1.45). Catalysed by alanine-glyoxylate transaminase / serine-glyoxylate transaminase / serine-pyruvate transaminase: K4H28_15075.
Step 3: Hydroxypyruvate => D-Glycerate. D-Glycerate + NAD+ <=> Hydroxypyruvate + NADH + H+ (R01388, EC 1.1.1.29). Catalysed by glycerate dehydrogenase: K4H28_08745.
Step 4: D-Glycerate => 2-Phospho-D-glycerate. Reaction R08572. No gene is listed for this step.
Step 5: 2-Phospho-D-glycerate <=> Phosphoenolpyruvate. 2-Phospho-D-glycerate <=> Phosphoenolpyruvate + H2O (R00658, EC 4.2.1.11). Catalysed by enolase 1/2/3: eno (K4H28_06270).
Step 6: Phosphoenolpyruvate => Oxaloacetate. Orthophosphate + Oxaloacetate <=> H2O + Phosphoenolpyruvate + CO2 (R00345, EC 4.1.1.31). Catalysed by phosphoenolpyruvate carboxylase: ppc (K4H28_09750).
Step 7: Oxaloacetate => (S)-Malate. (S)-Malate + NAD+ <=> Oxaloacetate + NADH + H+ (R00342, EC 1.1.1.37). Catalysed by malate dehydrogenase: K4H28_05620.
Step 8: (S)-Malate => L-Malyl-CoA. Reaction R01256. No gene is listed for this step.
Step 9: L-Malyl-CoA => Glyoxylate. Reaction R00473. No gene is listed for this step.
Step 10: Glyoxylate => Glycine. Reaction R00588 (K4H28_15075), as in step 2 of module M00346.

[Serine biosynthesis, glycerate-3P => serine (module M00020, partly present)]
Step 1: 3-Phospho-D-glycerate => 3-Phosphonooxypyruvate. Reaction R01513. No gene is listed for this step.
Step 2: 3-Phosphonooxypyruvate => O-Phospho-L-serine. O-Phospho-L-serine + 2-Oxoglutarate <=> 3-Phosphonooxypyruvate + L-Glutamate (R04173, EC 2.6.1.52). Catalysed by phosphoserine aminotransferase: serC (K4H28_09160).
Step 3: O-Phospho-L-serine => L-Serine. O-Phospho-L-serine + H2O <=> L-Serine + Orthophosphate (R00582, EC 3.1.3.3). Catalysed by phosphoserine phosphatase: serB (K4H28_07020).

[Formaldehyde assimilation, ribulose monophosphate pathway (module M00345, partly present)]
Step 1: D-Ribulose 5-phosphate + Formaldehyde => D-arabino-Hex-3-ulose 6-phosphate. Reaction R05338. No gene is listed for this step.
Step 2: D-arabino-Hex-3-ulose 6-phosphate => D-Fructose 6-phosphate. Reaction R05339. No gene is listed for this step.
Step 3: D-Fructose 6-phosphate => D-Fructose 1,6-bisphosphate. ATP + D-Fructose 6-phosphate <=> ADP + D-Fructose 1,6-bisphosphate (R00756, EC 2.7.1.11). Catalysed by ATP-dependent phosphofructokinase / diphosphate-dependent phosphofructokinase: K4H28_07655.
Step 4: D-Fructose 1,6-bisphosphate <=> D-Glyceraldehyde 3-phosphate. D-Fructose 1,6-bisphosphate <=> Glycerone phosphate + D-Glyceraldehyde 3-phosphate (R01068, EC 4.1.2.13). Catalysed by fructose-bisphosphate aldolase, class II: fba (K4H28_03705).

[Further reactions]
- Acetate <=> Acetyl phosphate. ATP + Acetate <=> ADP + Acetyl phosphate (R00315, EC 2.7.2.1). Catalysed by acetate kinase: K4H28_14370.
- Acetyl phosphate <=> Acetyl-CoA. Acetyl-CoA + Orthophosphate <=> CoA + Acetyl phosphate (R00230, EC 2.3.1.8). Catalysed by phosphate acetyltransferase: K4H28_14365; phosphate acetyltransferase: pta (K4H28_15310).
- Acetate <=> Acetyl-CoA. ATP + Acetate + CoA <=> AMP + Diphosphate + Acetyl-CoA (R00235, EC 6.2.1.1). Catalysed by acetyl-CoA synthetase: acs (K4H28_11390).
- (2R)-3-Sulfolactate => 3-Sulfopyruvate. (2R)-3-Sulfolactate + NAD+ <=> 3-Sulfopyruvate + NADH + H+ (R07136, EC 1.1.1.37). Catalysed by malate dehydrogenase: K4H28_05620.
- L-Serine => 5,10-Methylenetetrahydromethanopterin. L-Serine + 5,6,7,8-Tetrahydromethanopterin <=> 5,10-Methylenetetrahydromethanopterin + Glycine + H2O (R09099, EC 2.1.2.1). Catalysed by glycine hydroxymethyltransferase: K4H28_06730.
- 2-Phospho-D-glycerate <=> 3-Phospho-D-glycerate (R01518, EC 5.4.2.12). Catalysed by 2,3-bisphosphoglycerate-independent phosphoglycerate mutase: gpmI (K4H28_10755).
- Pyruvate => Phosphoenolpyruvate. ATP + Pyruvate + H2O <=> AMP + Phosphoenolpyruvate + Orthophosphate (R00199, EC 2.7.9.2). Catalysed by pyruvate, water dikinase: ppsA (K4H28_08030).
